Organism: Pedobacter nutrimenti. Proteins placed by automatic annotation (unreviewed entries).

Member: N-acetylmuramic acid 6-phosphate etherase (EC 4.2.1.126). Genes: murQ (B0O44_109164, A0A318U7P4)
  N-acetyl-D-muramate 6-phosphate + H2O = N-acetyl-D-glucosamine 6-phosphate + (R)-lactate [RHEA:26410]

Pathway: N-acetylmuramate degradation (amino-sugar metabolism) in Pedobacter nutrimenti.
